Coenzyme metabolism > iron-sulfur cluster assembly machinery > mitochondrial ISC system > transfer phase > assembly factor (IBA57)
Erigeron canadensis, MapMan bin assignment (PLAZA 5.0)

Identifier: 7.11.2.2.4
Parent bin: Coenzyme metabolism > iron-sulfur cluster assembly machinery > mitochondrial ISC system > transfer phase

Genes assigned to this bin (2):
- ECA234G2416
- ECA246G1898
